Organism: Niallia taxi. Proteins placed by automatic annotation (unreviewed entries).

Sub-pathway: NH(3) and pyruvate from L-alanine
Step 1 of 1: alanine dehydrogenase (EC 1.4.1.1). Genes: ald (EM808_14510, A0A3S2TWM4)
  L-alanine + NAD(+) + H2O = pyruvate + NH4(+) + NADH + H(+) [RHEA:18405]

Pathway: L-alanine degradation via dehydrogenase pathway (amino-acid degradation) in Niallia taxi.
